A KEGG organism pathway
Organism: Rathayibacter tanaceti (Prokaryotes > Bacteria > Actinomycetota > Rathayibacter)
Genes are placed on KEGG's reference pathway by orthology. The organism may not use every step.
Only part of this genome's gene assignments is listed here.

Reaction sequence 1
(1) D-Glucose 1-phosphate => dTDP-glucose. dTTP + D-Glucose 1-phosphate <=> Diphosphate + dTDP-glucose (R02328, EC 2.7.7.24). Catalysed by glucose-1-phosphate thymidylyltransferase: rfbA (GSU10_09585).
(2) dTDP-glucose => dTDP-4-oxo-6-deoxy-D-glucose. dTDP-glucose <=> dTDP-4-oxo-6-deoxy-D-glucose + H2O (R06513, EC 4.2.1.46). Catalysed by dTDP-glucose 4,6-dehydratase: GSU10_10480.
(3) dTDP-4-oxo-6-deoxy-D-glucose <=> dTDP-4-dehydro-beta-L-rhamnose (R06514, EC 5.1.3.13). Catalysed by dTDP-4-dehydrorhamnose 3,5-epimerase: GSU10_10505.
(4) dTDP-4-dehydro-beta-L-rhamnose => dTDP-L-rhamnose. dTDP-L-rhamnose + NADP+ <=> dTDP-4-dehydro-beta-L-rhamnose + NADPH + H+ (R02777, EC 1.1.1.133). Catalysed by dTDP-4-dehydrorhamnose reductase: rfbD (GSU10_10510).

Further reactions
myo-Inositol => 2,4,6/3,5-Pentahydroxycyclohexanone. myo-Inositol + NAD+ <=> 2,4,6/3,5-Pentahydroxycyclohexanone + NADH + H+ (R01183, EC 1.1.1.18). Catalysed by myo-inositol 2-dehydrogenase / D-chiro-inositol 1-dehydrogenase: GSU10_03545.
D-Glucose => D-Glucose 6-phosphate. ATP + D-Glucose <=> ADP + D-Glucose 6-phosphate (R00299, EC 2.7.1.2). Catalysed by glucokinase: GSU10_06315.

The pathway described above: Streptomycin biosynthesis - Rathayibacter tanaceti
KEGG pathway rte00521
Class: Metabolism > Biosynthesis of other secondary metabolites

Streptomycin is an aminocyclitol-aminoglycoside antibiotic produced by Streptomyces griseus. Streptomycin consists of aminocyclitol (streptidine), 6-deoxyhexose (streptose), and N-methyl-L-glucosamine moieties, which are formed by independent biosynthetic pathways. All of the moieties are derived from D-glucose. The streptidine moiety is synthesized via myo-inositol, which is then oxidized at C-1 and transaminated to give scyllo-inosamine. After phosphorylation, the compound is transamidinated by arginine. The same procedure is repeated at the C-3 position. The streptose moiety is made from D-glucose via a dTDP-glucose pathway. The exact biosynthetic route for the N-methyl-L-glucosamine moiety is unknown, though the biosynthetic gene cluster have been proposed.

Modules complete in this genome
dTDP-L-Rha biosynthesis, Glc-1P => dTDP-L-Rha (M00793)
